Two-component system - Candidatus Hoaglandella endobia
KEGG pathway hed02020
Organism: Candidatus Hoaglandella endobia (Prokaryotes > Bacteria > Enterobacteria > Hoaglandella)
The steps and any description are KEGG's general ones. This genome's genes are matched to them by orthology.
Class: Environmental Information Processing > Signal transduction

[Interactions and regulation (reference wiring, genes placed by orthology)]
* cpxA activates yycF by phosphorylation.

[Genes]
* ompC (TPER_HE00192): Outer membrane protein C precursor [K09475]
* cpxA (TPER_HE00214): Sensor protein CpxA [K07640; EC 2.7.13.3]
* yycF (TPER_HE00213): Transcriptional regulatory protein YycF [K07662]
* dnaA (TPER_HE00180): Chromosomal replication initiator protein DnaA [K02313]
* cydA (TPER_HE00253): Cytochrome bd-I ubiquinol oxidase subunit 1 [K00425; EC 7.1.1.7]
* cydB (TPER_HE00252): Cytochrome bd-I ubiquinol oxidase subunit 2 [K00426; EC 7.1.1.7]
* cydX (TPER_HE00251): Cytochrome bd-I ubiquinol oxidase subunit X [K00424; EC 7.1.1.7]
